A KEGG organism pathway
Organism: Felis catus (domestic cat) (Eukaryotes > Animals > Mammals > Carnivora)
The steps and any description are KEGG's general ones. This genome's genes are matched to them by orthology.

Interactions and regulation (reference wiring, genes placed by orthology)
- Estradiol-17beta binds ESR1/ESR2.
- Estradiol-17beta activates GPER1.
- GPER1 activates 101098453 [GNAS]/102900772 [GNAS].
- 101098453 [GNAS]/102900772 [GNAS] activates SRC and ADCY1 group (ADCY1, ADCY2, ADCY3, ADCY4, ADCY5, ADCY6, ADCY7, ADCY8, ADCY9).
- SRC activates MMP2/MMP9.
- MMP2/MMP9 activates HBEGF.
- HBEGF activates HBEGF.
- HBEGF activates EGFR.
- EGFR activates SHC1 group (SHC1, SHC2, SHC3, SHC4) and PIK3CB group (PIK3CB, PIK3CD, PIK3CA, PIK3R1, PIK3R3, PIK3R2).
- SHC1 group activates GRB2.
- GRB2 activates SOS2/SOS1.
- SOS2/SOS1 activates HRAS/KRAS/NRAS.
- HRAS/KRAS/NRAS activates RAF1.
- RAF1 activates MAP2K1/MAP2K2.
- MAP2K1/MAP2K2 activates MAPK1/MAPK3.
- MAPK1/MAPK3 activates ESR1/ESR2 and ATF2 group (ATF2, ATF4, CREB3L1, CREB3L3, CREB3, CREB3L2, CREB3L4, CREB5, ATF6B) by phosphorylation.
- ESR1/ESR2 binds FOS/JUN/SP1.
- PIK3CB group indirectly activates AKT2/AKT1/AKT3.
- ADCY1 group activates 3',5'-Cyclic AMP.
- 3',5'-Cyclic AMP activates PRKACA/PRKACB.
- PRKACA/PRKACB inhibits RAF1.
- The complex of NCOA1/NCOA2/NCOA3 + ESR1/ESR2 induces expression of BCL2, EBAG9, KRT18 group (KRT18, KRT26, KRT39, KRT24, KRT10, KRT12, KRT23, KRT33B, KRT40, KRT34, KRT31, KRT38, KRT36, KRT13, KRT9, KRT42, KRT33A, KRT32, KRT35, KRT15, KRT19, KRT14, KRT16, KRT17, KRT37, KRT20, KRT25, KRT27, KRT41, 111559128 [KRT1], 111559129 [KRT1], 111559138 [KRT1], 111559139 [KRT1]), CTSD, TFF1, PGR and GREB1.
- The complex of NCOA1/NCOA2/NCOA3 + ESR1/ESR2 induces expression of TFF1, PGR, TGFA and RARA.
- POMC activates OPRM1.
- OPRM1 activates GNAI2 group (GNAI2, GNAI1, GNAI3, GNAO1).
- GNAI2 group activates KCNJ3 group (KCNJ3, KCNJ6, KCNJ9, KCNJ5).
- 4-Aminobutanoate activates GABBR2/GABBR1.
- GABBR2/GABBR1 activates GNAI2 group.
- GRM1 activates GNAQ.
- GNAQ activates PLCB4 group (PLCB4, PLCB2, PLCB1, PLCB3).
- PLCB4 group activates Diacylglycerol and D-myo-Inositol 1,4,5-trisphosphate.
- D-myo-Inositol 1,4,5-trisphosphate activates ITPR1/ITPR2/ITPR3.
- Diacylglycerol activates PRKCD.
- PRKCD activates ADCY1 group.
- PRKACA/PRKACB inhibits KCNJ3 group.
- PRKACA/PRKACB activates ATF2 group by phosphorylation.
- Calcium cation activates CALM2 group (CALM2, CALML6, CALM3, CALM1, CALML4, 101097703 [CALM], 101099307 [CALM], 102902667 [CALM], 111556187 [CALM]).
- CALM2 group activates NOS3.
- NOS3 activates Nitric oxide.
- Nitric oxide activates ATF2 group.
- Estradiol-17beta activates ESR1/ESR2.
- ESR1/ESR2 activates SRC.
- SRC activates PIK3CB group and HRAS/KRAS/NRAS.
- AKT2/AKT1/AKT3 activates NOS3.

Genes
- PIK3CB (101091892): LOW QUALITY PROTEIN: phosphatidylinositol 4,5-bisphosphate 3-kinase catalytic subunit beta isoform [K00922; EC 2.7.1.153]
- PIK3CD (101094274): phosphatidylinositol 4,5-bisphosphate 3-kinase catalytic subunit delta isoform isoform X1 [K00922; EC 2.7.1.153]
- PIK3CA (101097413): phosphatidylinositol 4,5-bisphosphate 3-kinase catalytic subunit alpha isoform [K00922; EC 2.7.1.153]
- CTSD (101094625): cathepsin D [K01379; EC 3.4.23.5]
- MMP2 (101098838): 72 kDa type IV collagenase [K01398; EC 3.4.24.24]
- MMP9 (101084185): matrix metalloproteinase-9 [K01403; EC 3.4.24.35]
- BCL2 (493934): apoptosis regulator Bcl-2 [K02161]
- CALM2 (101081534): calmodulin-2 [K02183]
- CALML6 (101086824): calmodulin-like protein 6 isoform X1 [K02183]
- CALM3 (101091063): calmodulin-3 isoform X1 [K02183]
- CALM1 (101094679): calmodulin-1 [K02183]
- 101097703: calmodulin-alpha-like [K02183]
- 101099307: calmodulin-like protein 3 [K02183]
- CALML4 (101100214): calmodulin-like protein 4 isoform X1 [K02183]
- 102902667: calmodulin-like [K02183]
- 111556187: calmodulin-like protein 4 [K02183]
- PIK3R1 (100271864): phosphatidylinositol 3-kinase regulatory subunit alpha isoform X3 [K02649]
- PIK3R3 (101093286): phosphatidylinositol 3-kinase regulatory subunit gamma isoform X1 [K02649]
- PIK3R2 (101093586): phosphatidylinositol 3-kinase regulatory subunit beta [K02649]
- HRAS (751103): GTPase HRas isoform X1 [K02833]
- SOS2 (101088847): LOW QUALITY PROTEIN: son of sevenless homolog 2 [K03099]
- SOS1 (101098862): son of sevenless homolog 1 isoform X1 [K03099]
- 101080710: LOW QUALITY PROTEIN: heat shock cognate 71 kDa protein-like [K03283]
- HSPA8 (101087422): heat shock cognate 71 kDa protein [K03283]
- HSPA2 (101088003): heat shock-related 70 kDa protein 2 [K03283]
- 101091022: heat shock 70 kDa protein 1-like [K03283]
- 101099237: LOW QUALITY PROTEIN: heat shock cognate 71 kDa protein-like [K03283]
- 105260573: heat shock 70 kDa protein 1 [K03283]
- HSP90AA1 (101094857): heat shock protein HSP 90-alpha [K04079]
- HSP90AB1 (101095825): LOW QUALITY PROTEIN: heat shock protein HSP 90-beta [K04079]
- OPRM1 (101084452): mu-type opioid receptor [K04215]
- GPER1 (101085767): G-protein coupled estrogen receptor 1 [K04246]
- PRKACA (101090494): cAMP-dependent protein kinase catalytic subunit alpha isoform X3 [K04345; EC 2.7.11.11]
- PRKACB (101095353): cAMP-dependent protein kinase catalytic subunit beta isoform X1 [K04345; EC 2.7.11.11]
- EGFR (100510799): epidermal growth factor receptor isoform X1 [K04361; EC 2.7.10.1]
- GRB2 (101099916): growth factor receptor-bound protein 2 isoform X1 [K04364]
- RAF1 (101096047): RAF proto-oncogene serine/threonine-protein kinase isoform X2 [K04366; EC 2.7.11.1]
- MAP2K1 (101081387): dual specificity mitogen-activated protein kinase kinase 1 isoform X2 [K04368; EC 2.7.12.2]
- MAP2K2 (101100281): dual specificity mitogen-activated protein kinase kinase 2 isoform X1 [K04369; EC 2.7.12.2]
- MAPK1 (101087614): mitogen-activated protein kinase 1 [K04371; EC 2.7.11.24]
- MAPK3 (101087958): mitogen-activated protein kinase 3 [K04371; EC 2.7.11.24]
- ATF4 (101084297): cyclic AMP-dependent transcription factor ATF-4 [K04374]
- FOS (493935): proto-oncogene c-Fos [K04379]
- JUN (101097261): transcription factor AP-1 [K04448]
- ATF2 (101090884): LOW QUALITY PROTEIN: cyclic AMP-dependent transcription factor ATF-2 [K04450]
- AKT2 (100499544): RAC-beta serine/threonine-protein kinase isoform X1 [K04456; EC 2.7.11.1]
- AKT1 (101087931): RAC-alpha serine/threonine-protein kinase [K04456; EC 2.7.11.1]
- AKT3 (101092818): RAC-gamma serine/threonine-protein kinase isoform X2 [K04456; EC 2.7.11.1]
- GNAO1 (101101353): guanine nucleotide-binding protein G(o) subunit alpha isoform X2 [K04534]
- GRM1 (101094104): metabotropic glutamate receptor 1 isoform X2 [K04603]
- GABBR2 (101093058): gamma-aminobutyric acid type B receptor subunit 2 [K04615]
- GABBR1 (101099637): LOW QUALITY PROTEIN: gamma-aminobutyric acid type B receptor subunit 1 [K04615]
- GNAI2 (101089679): guanine nucleotide-binding protein G(i) subunit alpha-2 [K04630]
- GNAI1 (101092837): guanine nucleotide-binding protein G(i) subunit alpha-1 isoform X1 [K04630]
- GNAI3 (101100320): guanine nucleotide-binding protein G(k) subunit alpha [K04630]
- 101098453: LOW QUALITY PROTEIN: guanine nucleotide-binding protein G(s) subunit alpha isoforms XLas [K04632]
- 102900772: neuroendocrine secretory protein 55 [K04632]
- GNAQ (101094708): guanine nucleotide-binding protein G(q) subunit alpha isoform X2 [K04634]
- SP1 (101100227): transcription factor Sp1 [K04684]
- ITPR1 (101100546): inositol 1,4,5-trisphosphate receptor type 1 isoform X3 [K04958]
- ITPR2 (101101230): inositol 1,4,5-trisphosphate receptor type 2 isoform X1 [K04959]
- ITPR3 (101087993): LOW QUALITY PROTEIN: inositol 1,4,5-trisphosphate receptor type 3 [K04960]
- KCNJ3 (101088179): G protein-activated inward rectifier potassium channel 1 isoform X1 [K04997]
- KCNJ5 (101091726): G protein-activated inward rectifier potassium channel 4 [K04999]
- KCNJ6 (101080818): G protein-activated inward rectifier potassium channel 2 [K05000]
- KCNJ9 (101091342): G protein-activated inward rectifier potassium channel 3 [K05002]
- POMC (101087223): pro-opiomelanocortin [K05228]
- SRC (101100378): proto-oncogene tyrosine-protein kinase Src isoform X3 [K05704; EC 2.7.10.2]
- PLCB4 (101090005): 1-phosphatidylinositol 4,5-bisphosphate phosphodiesterase beta-4 isoform X1 [K05858; EC 3.1.4.11]
- PLCB2 (101090942): 1-phosphatidylinositol 4,5-bisphosphate phosphodiesterase beta-2 isoform X1 [K05858; EC 3.1.4.11]
- PLCB1 (101092262): 1-phosphatidylinositol 4,5-bisphosphate phosphodiesterase beta-1 isoform X1 [K05858; EC 3.1.4.11]
- PLCB3 (101092961): 1-phosphatidylinositol 4,5-bisphosphate phosphodiesterase beta-3 isoform X1 [K05858; EC 3.1.4.11]
- PRKCD (101087716): protein kinase C delta type [K06068; EC 2.7.11.13]
- SHC1 (101092911): LOW QUALITY PROTEIN: SHC-transforming protein 1 [K06279]
- KRT18 (100169946): keratin, type I cytoskeletal 18 isoform X1 [K07604]
- KRT26 (101083308): keratin, type I cytoskeletal 26 [K07604]
- KRT39 (101083814): keratin, type I cytoskeletal 39 [K07604]
- KRT24 (101084838): keratin, type I cytoskeletal 24 isoform X2 [K07604]
- KRT10 (101085587): keratin, type I cytoskeletal 10 isoform X1 [K07604]
- KRT12 (101086103): LOW QUALITY PROTEIN: keratin, type I cytoskeletal 12 [K07604]
- KRT23 (101086610): keratin, type I cytoskeletal 23 [K07604]
- KRT33B (101086611): LOW QUALITY PROTEIN: keratin, type I cuticular Ha3-II [K07604]
- KRT40 (101086860): LOW QUALITY PROTEIN: keratin, type I cytoskeletal 40 [K07604]
- KRT34 (101086861): keratin, type I cuticular Ha1 [K07604]
- KRT31 (101087114): keratin, type I cuticular Ha1 isoform X3 [K07604]
- KRT38 (101087365): keratin, type I cuticular Ha8 [K07604]
- KRT36 (101087624): keratin, type I cuticular Ha6 [K07604]
- KRT13 (101087886): keratin, type I cytoskeletal 13 [K07604]
- KRT9 (101088127): keratin, type I cytoskeletal 9 [K07604]
- KRT42 (101088377): keratin, type I cytoskeletal 42 [K07604]
- KRT33A (101089661): keratin, type I cuticular Ha3-I [K07604]
- KRT32 (101089910): keratin, type I cuticular Ha2 isoform X1 [K07604]
- KRT35 (101090156): keratin, type I cuticular Ha5 [K07604]
- KRT15 (101090406): LOW QUALITY PROTEIN: keratin, type I cytoskeletal 15 [K07604]
- KRT19 (101090662): keratin, type I cytoskeletal 19 [K07604]
- KRT14 (101090912): keratin, type I cytoskeletal 14 [K07604]
- KRT16 (101091165): keratin, type I cytoskeletal 16 [K07604]
- KRT17 (101091416): keratin, type I cytoskeletal 17 [K07604]
- KRT37 (102901728): LOW QUALITY PROTEIN: keratin, type I cuticular Ha8-like [K07604]
- KRT20 (105261177): keratin, type I cytoskeletal 20 [K07604]
- KRT25 (111556208): keratin, type I cytoskeletal 25 [K07604]
- KRT27 (111556209): keratin, type I cytoskeletal 27 [K07604]
- 111559128: LOW QUALITY PROTEIN: keratin, type I cytoskeletal 39-like [K07604]
- 111559129: keratin, type I cytoskeletal 40-like [K07604]
- 111559138: LOW QUALITY PROTEIN: keratin, type I cytoskeletal 19-like [K07604]
- 111559139: LOW QUALITY PROTEIN: keratin, type I cytoskeletal 15-like [K07604]
- KRT41 (123378913): keratin, type I cuticular Ha8-like [K07604]
- KRAS (751104): GTPase KRas [K07827]
- NRAS (751105): GTPase NRas [K07828]
- ADCY1 (101101375): adenylate cyclase type 1 [K08041; EC 4.6.1.1]
- ADCY2 (101094327): adenylate cyclase type 2 isoform X1 [K08042; EC 4.6.1.1]
- ADCY3 (101088157): adenylate cyclase type 3 isoform X1 [K08043; EC 4.6.1.1]
- ADCY4 (101097735): adenylate cyclase type 4 [K08044; EC 4.6.1.1]
- ADCY5 (101100749): adenylate cyclase type 5 isoform X2 [K08045; EC 4.6.1.1]
- ADCY6 (101091211): adenylate cyclase type 6 isoform X2 [K08046; EC 4.6.1.1]
- ADCY7 (101094148): adenylate cyclase type 7 isoform X1 [K08047; EC 4.6.1.1]
- ADCY8 (101087555): adenylate cyclase type 8 isoform X1 [K08048; EC 4.6.1.1]
- ADCY9 (101095942): adenylate cyclase type 9 [K08049; EC 4.6.1.1]
- HBEGF (101093578): proheparin-binding EGF-like growth factor [K08523]
- RARA (101083048): retinoic acid receptor alpha isoform X2 [K08527]
- ESR1 (552888): estrogen receptor [K08550]
- ESR2 (101086317): estrogen receptor beta [K08551]
- PGR (101098742): progesterone receptor isoform X1 [K08556]
- TGFA (101094921): protransforming growth factor alpha isoform X1 [K08774]
- CREB5 (101084784): cyclic AMP-responsive element-binding protein 5 isoform X7 [K09047]
- CREB3L1 (101087097): cyclic AMP-responsive element-binding protein 3-like protein 1 [K09048]
- CREB3L3 (101089838): cyclic AMP-responsive element-binding protein 3-like protein 3 isoform X1 [K09048]
- CREB3 (101093555): cyclic AMP-responsive element-binding protein 3 [K09048]
- CREB3L2 (101100293): cyclic AMP-responsive element-binding protein 3-like protein 2 isoform X1 [K09048]
- CREB3L4 (101100442): cyclic AMP-responsive element-binding protein 3-like protein 4 isoform X2 [K09048]
- ATF6B (101094849): cyclic AMP-dependent transcription factor ATF-6 beta isoform X4 [K09049]
- NCOA1 (101094588): nuclear receptor coactivator 1 isoform X1 [K09101; EC 2.3.1.48]
- HSP90B1 (101082249): endoplasmin [K09487]
- FKBP4 (101098306): FK506-binding protein 4/5 [K09571; EC 5.2.1.8]
- FKBP5 (101099715): FK506-binding protein 4/5 [K09571; EC 5.2.1.8]
- NCOA2 (101094648): nuclear receptor coactivator 2 isoform X1 [K11255]
- NCOA3 (101083330): nuclear receptor coactivator 3 isoform X1 [K11256; EC 2.3.1.48]
- NOS3 (101096463): nitric oxide synthase, endothelial isoform X1 [K13242; EC 1.14.13.39]
- SHC2 (101083489): SHC-transforming protein 2 isoform X1 [K17447]
- SHC3 (101095865): SHC-transforming protein 3 [K17448]
- SHC4 (101099050): SHC-transforming protein 4 [K17449]
- EBAG9 (101090232): estrogen receptor-binding fragment-associated gene 9 protein [K22455]
- TFF1 (100170654): trefoil factor 1 [K22456]
- GREB1 (101094015): growth regulating estrogen receptor binding 1 [K27477]

The pathway described above: Estrogen signaling pathway - Felis catus (domestic cat)
KEGG pathway fca04915
Class: Organismal Systems > Endocrine system

Estrogens are steroid hormones that regulate a plethora of physiological processes in mammals, including reproduction, cardiovascular protection, bone integrity, cellular homeostasis, and behavior. Estrogen mediates its cellular actions through two signaling pathways classified as "nuclear-initiated steroid signaling" and "membrane-initiated steroid signaling". In the "nuclear" pathway, estrogen binds either ERalpha or ERbeta, which in turn translocates to the nucleus, binds DNA at ERE elements and activates the expression of ERE-dependent genes. In "membrane" pathway, Estrogen can exert its actions through a subpopulation of ER at the plasma membrane (mER) or novel G-protein coupled E2 receptors (GPER). Upon activation of these receptors various signaling pathways (i.e. Ca2+, cAMP, protein kinase cascades) are rapidly activated and ultimately influence downstream transcription factors.
